One subsystem of AGORA2 Clostridium mediterraneense Marseille P2434, a genome-scale metabolic model of Clostridium mediterraneense Marseille P2434, version 2.01: 12 reactions and 10 genes.

reaction | equation | compartment | EC | gene rule | PMID
adenylsuccinate lyase | N6-(1,2-Dicarboxyethyl)-AMP <=> AMP + Fumarate | cytosol | 4.3.2.2 | BN8917_RS09190 or BN8917_RS09190 | -
adenylosuccinate lyase | (S)-2-[5-Amino-1-(5-phospho-D-ribosyl)imidazole-4-carboxamido]succinate <=> 5-Amino-1-(5-Phospho-D-ribosyl)imidazole-4-carboxamide + Fumarate | cytosol | 4.3.2.2 | BN8917_RS09190 | -
Phosphoribosylaminoimidazolecarboxamide Formyltransferase | 10-Formyltetrahydrofolate + 5-Amino-1-(5-Phospho-D-ribosyl)imidazole-4-carboxamide <=> 5-Formamido-1-(5-phospho-D-ribosyl)imidazole-4-carboxamide + 5,6,7,8-Tetrahydrofolate | cytosol | 2.1.2.3 | BN8917_RS09455 | -
IMP Cyclohydrolase | H2O + IMP <=> 5-Formamido-1-(5-phospho-D-ribosyl)imidazole-4-carboxamide | cytosol | 2.1.2.3, 3.5.4.10 | BN8917_RS09455 | -
1-(5-Phosphoribosyl)-5-amino-4-imidazolecarboxamide:pyrophosphate phosphoribosyltransferase | 5-Amino-4-imidazolecarboxyamide + 5-Phospho-alpha-D-ribose 1-diphosphate => 5-Amino-1-(5-Phospho-D-ribosyl)imidazole-4-carboxamide + H+ + Diphosphate | cytosol | - | BN8917_RS07440 | -
phosphoribosylaminoimidazole carboxylase (mutase rxn) | 5-amino-1-(5-phospho-D-ribosyl)imidazole-4-carboxylate <=> 5-phosphoribosyl-5-carboxyaminoimidazole | cytosol | 5.4.99.18 | BN8917_RS09480 | -
Glutamine Phosphoribosyldiphosphate Amidotransferase | L-glutamine + H2O + 5-Phospho-alpha-D-ribose 1-diphosphate => L-glutamate + Diphosphate + 5-Phospho-beta-D-ribosylamine | cytosol | 2.4.2.14 | BN8917_RS09470 | -
phosphoribosylglycinamide synthetase | ATP + Glycine + 5-Phospho-beta-D-ribosylamine => ADP + N1-(5-Phospho-D-ribosyl)glycinamide + H+ + phosphate | cytosol | 6.3.4.13 | BN8917_RS09450 | -
phosphoribosylglycinamide formyltransferase, irreversible | 10-Formyltetrahydrofolate + N1-(5-Phospho-D-ribosyl)glycinamide => N2-Formyl-N1-(5-phospho-D-ribosyl)glycinamide + H+ + 5,6,7,8-Tetrahydrofolate | cytosol | 2.1.2.2 | BN8917_RS09460 | -
Phosphoribosylformylglycinamidine Synthase | ATP + N2-Formyl-N1-(5-phospho-D-ribosyl)glycinamide + L-glutamine + H2O => ADP + 2-(Formamido)-N1-(5-phospho-D-ribosyl)acetamidine + L-glutamate + H+ + phosphate | cytosol | 6.3.5.3 | BN8917_RS09485 and BN8917_RS09485 | -
phosphoribosylaminoimidazole synthase | ATP + 2-(Formamido)-N1-(5-phospho-D-ribosyl)acetamidine => ADP + 5-amino-1-(5-phospho-D-ribosyl)imidazole + 2 H+ + phosphate | cytosol | 6.3.3.1 | BN8917_RS09465 | -
phosphoribosylaminoimidazolesuccinocarboxamide synthase | 5-amino-1-(5-phospho-D-ribosyl)imidazole-4-carboxylate + L-aspartate + ATP => (S)-2-[5-Amino-1-(5-phospho-D-ribosyl)imidazole-4-carboxamido]succinate + ADP + H+ + phosphate | cytosol | 6.3.2.6 | BN8917_RS09475 | -

Genes: BN8917_RS09190, BN8917_RS07440, BN8917_RS09455, BN8917_RS09480, BN8917_RS09460, BN8917_RS09470, BN8917_RS09450, BN8917_RS09465, BN8917_RS09475, BN8917_RS09485

Subsystem: Purine synthesis